Organism: Homo sapiens
Evidence: text mining, prediction, high-throughput screens or automatic expansion of pathway diagrams; not curated as such by hand

Text-mined or predicted regulation:
- Transcription factors without a cited paper, each regulates transcription of [this gene product]: CEBPA, CTCF, EGR1, FOS, TAL1, TFAP2C [PAZAR, DoRothEA confidence D]; LYL1 [HOCOMOCO, ReMap, DoRothEA confidence C]

Intercellular roles and location: intracellular

Target: ARL5C
Identifier: A6NH57
Protein name: Putative ADP-ribosylation factor-like protein 5C